MapMan bin: RNA processing > pre-mRNA splicing > spliceosome-associated non-snRNP factor activities > splicing factor (RSZ21/22)
Species: Allium sativum
Database: MapMan bin assignment (PLAZA 5.0)
Identifier: 16.2.6.4
Parent bin: RNA processing > pre-mRNA splicing > spliceosome-associated non-snRNP factor activities

Genes assigned to this bin (3):
- Asa8G03059
- Asa4G05916
- Asa6G00184
